Fatty acid biosynthesis - Candidatus Desulfovibrio trichonymphae
KEGG pathway dtr00061
Organism: Candidatus Desulfovibrio trichonymphae (Prokaryotes > Bacteria > Thermodesulfobacteriota > Desulfovibrio)
Genes are placed on KEGG's reference pathway by orthology. The organism may not use every step.
Class: Metabolism > Lipid metabolism

Fatty acid biosynthesis, elongation (module M00083, complete in this genome)
1. Acetyl-[acyl-carrier protein] + Malonyl-[acyl-carrier protein] => Acetoacetyl-[acp]. Acetyl-[acyl-carrier protein] + Malonyl-[acyl-carrier protein] <=> Acetoacetyl-[acp] + CO2 + Acyl-carrier protein (R04355, EC 2.3.1.179). Catalysed by 3-oxoacyl-[acyl-carrier-protein] synthase II: fabF (RSDT_0842).
2. Acetoacetyl-[acp] <=> (3R)-3-Hydroxybutanoyl-[acyl-carrier protein]. (3R)-3-Hydroxybutanoyl-[acyl-carrier protein] + NADP+ <=> Acetoacetyl-[acp] + NADPH + H+ (R04533, EC 1.1.1.100). Catalysed by 3-oxoacyl-[acyl-carrier protein] reductase: fabG (RSDT_0844).
3. (3R)-3-Hydroxybutanoyl-[acyl-carrier protein] <=> But-2-enoyl-[acyl-carrier protein]. (3R)-3-Hydroxybutanoyl-[acyl-carrier protein] <=> But-2-enoyl-[acyl-carrier protein] + H2O (R04428, EC 4.2.1.59). Catalysed by 3-hydroxyacyl-[acyl-carrier-protein] dehydratase: fabZ (RSDT_1037).
4. But-2-enoyl-[acyl-carrier protein] <=> Butyryl-[acp]. Butyryl-[acp] + NAD+ <=> But-2-enoyl-[acyl-carrier protein] + NADH + H+ (R04429, EC 1.3.1.9). Catalysed by enoyl-[acyl-carrier protein] reductase I: fabI (RSDT_0586). Alternatively: Butyryl-[acp] + NADP+ <=> But-2-enoyl-[acyl-carrier protein] + NADPH + H+ (R04430, EC 1.3.1.10). Catalysed by enoyl-[acyl-carrier protein] reductase I: fabI.
5. Butyryl-[acp] + Malonyl-[acyl-carrier protein] => 3-Oxohexanoyl-[acp]. Butyryl-[acp] + Malonyl-[acyl-carrier protein] <=> 3-Oxohexanoyl-[acp] + CO2 + Acyl-carrier protein (R04952, EC 2.3.1.179). Catalysed by 3-oxoacyl-[acyl-carrier-protein] synthase II: fabF.
6. 3-Oxohexanoyl-[acp] <=> (3R)-3-Hydroxyhexanoyl-[acyl-carrier protein]. (3R)-3-Hydroxyhexanoyl-[acyl-carrier protein] + NADP+ <=> 3-Oxohexanoyl-[acp] + NADPH + H+ (R04953, EC 1.1.1.100). Catalysed by 3-oxoacyl-[acyl-carrier protein] reductase: fabG.
7. (3R)-3-Hydroxyhexanoyl-[acyl-carrier protein] <=> trans-Hex-2-enoyl-[acp]. (3R)-3-Hydroxyhexanoyl-[acyl-carrier protein] <=> trans-Hex-2-enoyl-[acp] + H2O (R04954, EC 4.2.1.59). Catalysed by 3-hydroxyacyl-[acyl-carrier-protein] dehydratase: fabZ.
8. trans-Hex-2-enoyl-[acp] <=> Hexanoyl-[acp]. Hexanoyl-[acp] + NAD+ <=> trans-Hex-2-enoyl-[acp] + NADH + H+ (R04955, EC 1.3.1.9). Catalysed by enoyl-[acyl-carrier protein] reductase I: fabI. Alternatively: Hexanoyl-[acp] + NADP+ <=> trans-Hex-2-enoyl-[acp] + NADPH + H+ (R04956, EC 1.3.1.10). Catalysed by enoyl-[acyl-carrier protein] reductase I: fabI.
9. Hexanoyl-[acp] + Malonyl-[acyl-carrier protein] => 3-Oxooctanoyl-[acp]. Hexanoyl-[acp] + Malonyl-[acyl-carrier protein] <=> 3-Oxooctanoyl-[acp] + CO2 + Acyl-carrier protein (R04957, EC 2.3.1.179). Catalysed by 3-oxoacyl-[acyl-carrier-protein] synthase II: fabF.
10. 3-Oxooctanoyl-[acp] <=> (3R)-3-Hydroxyoctanoyl-[acyl-carrier protein]. (3R)-3-Hydroxyoctanoyl-[acyl-carrier protein] + NADP+ <=> 3-Oxooctanoyl-[acp] + NADPH + H+ (R04536, EC 1.1.1.100). Catalysed by 3-oxoacyl-[acyl-carrier protein] reductase: fabG.
11. (3R)-3-Hydroxyoctanoyl-[acyl-carrier protein] <=> trans-Oct-2-enoyl-[acp]. (3R)-3-Hydroxyoctanoyl-[acyl-carrier protein] <=> trans-Oct-2-enoyl-[acp] + H2O (R04537, EC 4.2.1.59). Catalysed by 3-hydroxyacyl-[acyl-carrier-protein] dehydratase: fabZ.
12. trans-Oct-2-enoyl-[acp] <=> Octanoyl-[acp]. Octanoyl-[acp] + NAD+ <=> trans-Oct-2-enoyl-[acp] + NADH + H+ (R04958, EC 1.3.1.9). Catalysed by enoyl-[acyl-carrier protein] reductase I: fabI. Alternatively: Octanoyl-[acp] + NADP+ <=> trans-Oct-2-enoyl-[acp] + NADPH + H+ (R04959, EC 1.3.1.10). Catalysed by enoyl-[acyl-carrier protein] reductase I: fabI.
13. Octanoyl-[acp] + Malonyl-[acyl-carrier protein] => 3-Oxodecanoyl-[acp]. Octanoyl-[acp] + Malonyl-[acyl-carrier protein] <=> 3-Oxodecanoyl-[acp] + CO2 + Acyl-carrier protein (R04960, EC 2.3.1.179). Catalysed by 3-oxoacyl-[acyl-carrier-protein] synthase II: fabF.
14. 3-Oxodecanoyl-[acp] <=> (3R)-3-Hydroxydecanoyl-[acyl-carrier protein]. (3R)-3-Hydroxydecanoyl-[acyl-carrier protein] + NADP+ <=> 3-Oxodecanoyl-[acp] + NADPH (R04534, EC 1.1.1.100). Catalysed by 3-oxoacyl-[acyl-carrier protein] reductase: fabG.
15. (3R)-3-Hydroxydecanoyl-[acyl-carrier protein] <=> trans-Dec-2-enoyl-[acp]. (3R)-3-Hydroxydecanoyl-[acyl-carrier protein] <=> trans-Dec-2-enoyl-[acp] + H2O (R04535, EC 4.2.1.59). Catalysed by 3-hydroxyacyl-[acyl-carrier-protein] dehydratase: fabZ.
16. trans-Dec-2-enoyl-[acp] <=> Decanoyl-[acp]. Decanoyl-[acp] + NAD+ <=> trans-Dec-2-enoyl-[acp] + NADH + H+ (R04961, EC 1.3.1.9). Catalysed by enoyl-[acyl-carrier protein] reductase I: fabI. Alternatively: Decanoyl-[acp] + NADP+ <=> trans-Dec-2-enoyl-[acp] + NADPH + H+ (R04962, EC 1.3.1.10). Catalysed by enoyl-[acyl-carrier protein] reductase I: fabI.
17. Decanoyl-[acp] + Malonyl-[acyl-carrier protein] => 3-Oxododecanoyl-[acp]. Decanoyl-[acp] + Malonyl-[acyl-carrier protein] <=> 3-Oxododecanoyl-[acp] + CO2 + Acyl-carrier protein (R04963, EC 2.3.1.179). Catalysed by 3-oxoacyl-[acyl-carrier-protein] synthase II: fabF.
18. 3-Oxododecanoyl-[acp] <=> (3R)-3-Hydroxydodecanoyl-[acyl-carrier protein]. (3R)-3-Hydroxydodecanoyl-[acyl-carrier protein] + NADP+ <=> 3-Oxododecanoyl-[acp] + NADPH + H+ (R04964, EC 1.1.1.100). Catalysed by 3-oxoacyl-[acyl-carrier protein] reductase: fabG.
19. (3R)-3-Hydroxydodecanoyl-[acyl-carrier protein] <=> trans-Dodec-2-enoyl-[acp]. (3R)-3-Hydroxydodecanoyl-[acyl-carrier protein] <=> trans-Dodec-2-enoyl-[acp] + H2O (R04965, EC 4.2.1.59). Catalysed by 3-hydroxyacyl-[acyl-carrier-protein] dehydratase: fabZ.
20. trans-Dodec-2-enoyl-[acp] <=> Dodecanoyl-[acyl-carrier protein]. Dodecanoyl-[acyl-carrier protein] + NAD+ <=> trans-Dodec-2-enoyl-[acp] + NADH + H+ (R04724, EC 1.3.1.9). Catalysed by enoyl-[acyl-carrier protein] reductase I: fabI. Alternatively: Dodecanoyl-[acyl-carrier protein] + NADP+ <=> trans-Dodec-2-enoyl-[acp] + NADPH + H+ (R04725, EC 1.3.1.10). Catalysed by enoyl-[acyl-carrier protein] reductase I: fabI.
21. Dodecanoyl-[acyl-carrier protein] + Malonyl-[acyl-carrier protein] => 3-Oxotetradecanoyl-[acp]. Dodecanoyl-[acyl-carrier protein] + Malonyl-[acyl-carrier protein] <=> 3-Oxotetradecanoyl-[acp] + CO2 + Acyl-carrier protein (R04726, EC 2.3.1.179). Catalysed by 3-oxoacyl-[acyl-carrier-protein] synthase II: fabF.
22. 3-Oxotetradecanoyl-[acp] <=> (3R)-3-Hydroxytetradecanoyl-[acyl-carrier protein]. (3R)-3-Hydroxytetradecanoyl-[acyl-carrier protein] + NADP+ <=> 3-Oxotetradecanoyl-[acp] + NADPH + H+ (R04566, EC 1.1.1.100). Catalysed by 3-oxoacyl-[acyl-carrier protein] reductase: fabG.
23. (3R)-3-Hydroxytetradecanoyl-[acyl-carrier protein] <=> trans-Tetradec-2-enoyl-[acp]. (3R)-3-Hydroxytetradecanoyl-[acyl-carrier protein] <=> trans-Tetradec-2-enoyl-[acp] + H2O (R04568, EC 4.2.1.59). Catalysed by 3-hydroxyacyl-[acyl-carrier-protein] dehydratase: fabZ.
24. trans-Tetradec-2-enoyl-[acp] <=> Tetradecanoyl-[acp]. Tetradecanoyl-[acp] + NAD+ <=> trans-Tetradec-2-enoyl-[acp] + NADH + H+ (R04966, EC 1.3.1.9). Catalysed by enoyl-[acyl-carrier protein] reductase I: fabI. Alternatively: Tetradecanoyl-[acp] + NADP+ <=> trans-Tetradec-2-enoyl-[acp] + NADPH + H+ (R04967, EC 1.3.1.10). Catalysed by enoyl-[acyl-carrier protein] reductase I: fabI.
25. Tetradecanoyl-[acp] + Malonyl-[acyl-carrier protein] => 3-Oxohexadecanoyl-[acp]. Tetradecanoyl-[acp] + Malonyl-[acyl-carrier protein] <=> 3-Oxohexadecanoyl-[acp] + CO2 + Acyl-carrier protein (R04968, EC 2.3.1.179). Catalysed by 3-oxoacyl-[acyl-carrier-protein] synthase II: fabF.
26. 3-Oxohexadecanoyl-[acp] <=> (3R)-3-Hydroxypalmitoyl-[acyl-carrier protein]. (3R)-3-Hydroxypalmitoyl-[acyl-carrier protein] + NADP+ <=> 3-Oxohexadecanoyl-[acp] + NADPH + H+ (R04543, EC 1.1.1.100). Catalysed by 3-oxoacyl-[acyl-carrier protein] reductase: fabG.
27. (3R)-3-Hydroxypalmitoyl-[acyl-carrier protein] <=> trans-Hexadec-2-enoyl-[acp]. (3R)-3-Hydroxypalmitoyl-[acyl-carrier protein] <=> trans-Hexadec-2-enoyl-[acp] + H2O (R04544, EC 4.2.1.59). Catalysed by 3-hydroxyacyl-[acyl-carrier-protein] dehydratase: fabZ.
28. trans-Hexadec-2-enoyl-[acp] <=> Hexadecanoyl-[acp]. Hexadecanoyl-[acp] + NAD+ <=> trans-Hexadec-2-enoyl-[acp] + NADH + H+ (R04969, EC 1.3.1.9). Catalysed by enoyl-[acyl-carrier protein] reductase I: fabI. Alternatively: Hexadecanoyl-[acp] + NADP+ <=> trans-Hexadec-2-enoyl-[acp] + NADPH + H+ (R04970, EC 1.3.1.10). Catalysed by enoyl-[acyl-carrier protein] reductase I: fabI.

Fatty acid biosynthesis, initiation (module M00082, partly present)
1. Acetyl-CoA <=> Malonyl-CoA. ATP + Acetyl-CoA + HCO3- <=> ADP + Orthophosphate + Malonyl-CoA (R00742, EC 6.4.1.2). Catalysed by acetyl-CoA carboxylase carboxyl transferase subunit alpha: accAD (RSDT_0693).
2. Malonyl-CoA => Malonyl-[acyl-carrier protein]. Malonyl-CoA + Acyl-carrier protein <=> CoA + Malonyl-[acyl-carrier protein] (R01626, EC 2.3.1.39). Catalysed by [acyl-carrier-protein] S-malonyltransferase: fabD (RSDT_0201).
3. From the substrate of step 1: Acetyl-CoA => Acetyl-[acyl-carrier protein]. Reaction R01624. No gene is listed for this step.
4. Acetyl-[acyl-carrier protein] + Malonyl-[acyl-carrier protein] => Acetoacetyl-[acp]. Reaction R04355 (fabF), as in step 1 of module M00083.
- Alternative to steps 3-4: Acetyl-CoA + Malonyl-[acyl-carrier protein] => Acetoacetyl-[acp]. Acetyl-CoA + Malonyl-[acyl-carrier protein] <=> Acetoacetyl-[acp] + CoA + CO2 (R10707, EC 2.3.1.180). Catalysed by 3-oxoacyl-[acyl-carrier-protein] synthase III: fabH (RSDT_0845).

Further reactions
- Acyl-[acyl-carrier protein] + Malonyl-[acyl-carrier protein] => 3-Oxoacyl-[acyl-carrier protein]. Acyl-[acyl-carrier protein] + Malonyl-[acyl-carrier protein] <=> 3-Oxoacyl-[acyl-carrier protein] + CO2 + Acyl-carrier protein (R02768, EC 2.3.1.179). Catalysed by 3-oxoacyl-[acyl-carrier-protein] synthase II: fabF.
- 3-Oxoacyl-[acyl-carrier protein] <=> (3R)-3-Hydroxyacyl-[acyl-carrier protein]. (3R)-3-Hydroxyacyl-[acyl-carrier protein] + NADP+ <=> 3-Oxoacyl-[acyl-carrier protein] + NADPH + H+ (R02767, EC 1.1.1.100). Catalysed by 3-oxoacyl-[acyl-carrier protein] reductase: fabG.
- (3R)-3-Hydroxyacyl-[acyl-carrier protein] <=> trans-2,3-Dehydroacyl-[acyl-carrier protein]. (3R)-3-Hydroxyacyl-[acyl-carrier protein] <=> trans-2,3-Dehydroacyl-[acyl-carrier protein] + H2O (R10208, EC 4.2.1.59). Catalysed by 3-hydroxyacyl-[acyl-carrier-protein] dehydratase: fabZ.
- trans-2,3-Dehydroacyl-[acyl-carrier protein] <=> Acyl-[acyl-carrier protein]. Acyl-[acyl-carrier protein] + NAD+ <=> trans-2,3-Dehydroacyl-[acyl-carrier protein] + NADH + H+ (R01403, EC 1.3.1.9). Catalysed by enoyl-[acyl-carrier protein] reductase I: fabI.
- trans-2,3-Dehydroacyl-[acyl-carrier protein] <=> Acyl-[acyl-carrier protein]. Acyl-[acyl-carrier protein] + NADP+ <=> trans-2,3-Dehydroacyl-[acyl-carrier protein] + NADPH + H+ (R01404, EC 1.3.1.10). Catalysed by enoyl-[acyl-carrier protein] reductase I: fabI.
- Hexadecanoyl-[acp] + Malonyl-[acyl-carrier protein] => 3-Oxostearoyl-[acp]. Hexadecanoyl-[acp] + Malonyl-[acyl-carrier protein] <=> 3-Oxostearoyl-[acp] + Acyl-carrier protein + CO2 (R07762, EC 2.3.1.179). Catalysed by 3-oxoacyl-[acyl-carrier-protein] synthase II: fabF.
- 3-Oxostearoyl-[acp] <=> (3R)-3-Hydroxyoctadecanoyl-[acyl-carrier protein]. 3-Oxostearoyl-[acp] + NADPH + H+ <=> (3R)-3-Hydroxyoctadecanoyl-[acyl-carrier protein] + NADP+ (R07763, EC 1.1.1.100). Catalysed by 3-oxoacyl-[acyl-carrier protein] reductase: fabG.
- (3R)-3-Hydroxyoctadecanoyl-[acyl-carrier protein] <=> (2E)-Octadecenoyl-[acp]. (3R)-3-Hydroxyoctadecanoyl-[acyl-carrier protein] <=> (2E)-Octadecenoyl-[acp] + H2O (R07764, EC 2.3.1.-, 4.2.1.-). Catalysed by 3-hydroxyacyl-[acyl-carrier-protein] dehydratase: fabZ.
- (2E)-Octadecenoyl-[acp] <=> Octadecanoyl-[acyl-carrier protein]. (2E)-Octadecenoyl-[acp] + NADH + H+ <=> Octadecanoyl-[acyl-carrier protein] + NAD+ (R07765, EC 1.3.1.9). Catalysed by enoyl-[acyl-carrier protein] reductase I: fabI.

Other genes on the map
- acpP (RSDT_0843): acyl carrier protein [K02078]

Modules complete in this genome
- Fatty acid biosynthesis, elongation (M00083)
